Carbohydrate-active enzymes of one genome, by CAZy family (locus or protein name [GenBank protein]).
Glycoside Hydrolases (GH) in 43 proteins; GlycosylTransferases (GT) in 30 proteins; Polysaccharide Lyases (PL) in 2 proteins; Carbohydrate Esterases (CE) in 3 proteins; Carbohydrate-Binding Modules (CBM) in 7 proteins

GH1
  DMC16_07240 [AWR90937.1]
  DMC16_01935 [AWR90012.1]
  DMC16_09180 [AWR91291.1]
  DMC16_11660 [AWR91732.1]
  DMC16_05215 [AWR90573.1]
  DMC16_13825 [AWR92112.1]
GH2
  DMC16_05625 [AWR90644.1]
GH3
  DMC16_04085 [AWR90372.1]
GH4
  DMC16_08960 [AWR91248.1]
GH13
  DMC16_02640 [AWR90135.1]
  DMC16_12110 [AWR91811.1]
  DMC16_12490 [AWR91877.1]
  DMC16_02615 [AWR90131.1]
  DMC16_05400 [AWR92519.1]
  DMC16_09100 [AWR91276.1]
  DMC16_04465 (TreC) [AWR90445.1]
GH20
  DMC16_06110 [AWR90726.1]
GH25
  DMC16_05475 [AWR90619.1]
  DMC16_02125 [AWR90043.1]
  DMC16_12625 [AWR91900.1]
GH25+CBM50
  DMC16_13105 [AWR91988.1]
  DMC16_15695 [AWR92450.1]
GH25+CBM50+CBM50
  DMC16_15085 [AWR92343.1]
GH29
  DMC16_13610 [AWR92076.1]
  DMC16_08585 [AWR91180.1]
GH31
  DMC16_05410 [AWR90607.1]
GH32
  DMC16_12100 [AWR91809.1]
  DMC16_05560 [AWR90634.1]
GH35
  DMC16_06085 [AWR90721.1]
GH36
  DMC16_12215 [AWR91828.1]
  DMC16_02310 [AWR90073.1]
GH38
  DMC16_09165 [AWR91288.1]
GH65
  DMC16_02630 [AWR90133.1]
GH73
  DMC16_01870 [AWR92495.1]
GH88
  DMC16_09035 [AWR91263.1]
GH125
  DMC16_09170 [AWR91289.1]
GH136
  DMC16_09075 [AWR91271.1]
GH170
  DMC16_08220 [AWR91113.1]
  DMC16_12240 [AWR91833.1]
GHnc
  DMC16_04745 [AWR90489.1]
  DMC16_15660 [AWR92600.1]
GT2
  DMC16_01905 [AWR90006.1]
  DMC16_02030 [AWR90027.1]
  DMC16_12640 [AWR91903.1]
  DMC16_12390 [AWR91858.1]
  DMC16_08985 [AWR91253.1]
  DMC16_04045 [AWR90364.1]
  DMC16_06290 [AWR90758.1]
  DMC16_12575 [AWR91893.1]
  DMC16_12375 [AWR91857.1]
  DMC16_04265 [AWR90406.1]
GT4
  DMC16_12645 [AWR91904.1]
  DMC16_03105 [AWR90224.1]
  DMC16_03255 [AWR90247.1]
  DMC16_03110 [AWR90225.1]
  DMC16_08005 [AWR91074.1]
  DMC16_12365 [AWR92571.1]
  DMC16_03260 [AWR90248.1]
GT5
  DMC16_12480 [AWR91875.1]
GT8
  DMC16_02325 [AWR90076.1]
  DMC16_02320 [AWR90075.1]
GT28
  DMC16_01125 (MurG) [AWR89869.1]
GT32
  DMC16_12580 [AWR91894.1]
GT35
  DMC16_12485 [AWR91876.1]
GT51
  DMC16_00050 [AWR89673.1]
  DMC16_03505 [AWR90268.1]
  DMC16_14095 [AWR92161.1]
GT113
  DMC16_01990 (fragment) [AWR90020.1]
GT119
  DMC16_00900 [AWR89828.1]
  DMC16_01585 [AWR89950.1]
GT122
  DMC16_12665 [AWR91908.1]
PL8
  DMC16_08950 [AWR91247.1]
PL12
  DMC16_09065 [AWR91269.1]
CE4
  DMC16_12675 [AWR91910.1]
CE9
  DMC16_13675 (NagA) [AWR92086.1]
  DMC16_06090 (NagA) [AWR90722.1]
CBM34+GH13
  DMC16_02635 [AWR90134.1]
CBM48+GH13
  DMC16_12465 [AWR91872.1]
CBM50
  DMC16_00625 [AWR89777.1]
  DMC16_13190 [AWR92003.1]

The entry described above is Lacticaseibacillus paracasei Lpc10.